Organism: Rhizobium album. Proteins placed by automatic annotation (unreviewed entries).

Sub-pathway: UMP from uracil
Step 1 of 1: uracil phosphoribosyltransferase (EC 2.4.2.9). Genes: upp (DEM27_11895, A0A2U2DSE3)
  UMP + diphosphate = 5-phospho-alpha-D-ribose 1-diphosphate + uracil [RHEA:13017]

Pathway: UMP biosynthesis via salvage pathway (pyrimidine metabolism) in Rhizobium album.
